# Cell cycle organisation > DNA replication > maturation

Organism: Ceratophyllum demersum
Source: MapMan bin assignment (PLAZA 5.0)

Cell cycle organisation > DNA replication > maturation > ribonuclease H2 complex (3):
- CDE05G1961
- CDE06G2778
- CDE08G1414

Cell cycle organisation > DNA replication > maturation > flap structure-specific endonuclease (FEN1) (2):
CDE09G0492 CDE09G0829

Cell cycle organisation > DNA replication > maturation > DNA ligase (LIG1) (1):
- CDE08G0024

Cell cycle organisation > DNA replication > maturation > auxiliary factor (JHS1/DNA2) (1):
CDE11G0321

Identifier: 13.2.4
Parent bin: Cell cycle organisation > DNA replication
Child terms with annotated genes: Cell cycle organisation > DNA replication > maturation > ribonuclease H2 complex (3); Cell cycle organisation > DNA replication > maturation > flap structure-specific endonuclease (FEN1) (2); Cell cycle organisation > DNA replication > maturation > DNA ligase (LIG1) (1); Cell cycle organisation > DNA replication > maturation > auxiliary factor (JHS1/DNA2) (1)
